One subsystem of EMBL GEMs Dysgonomonas gadei ATCC BAA 286, a genome-scale metabolic model of Dysgonomonas gadei ATCC BAA 286: 15 reactions and 11 genes.
The model file names no subsystems; reactions are grouped by the subsystem or pathway that their identifiers have in BiGG, VMH, KEGG or MetaCyc, so a group may be only a fragment of its pathway.

- H+ + 2 Pyruvate => (S)-2-Acetolactate + CO2 in the cytosol. Acetolactate synthase (EC 2.2.1.6), encoded by (WP_006797764.1 and WP_085930884.1) or (WP_006797813.1 and WP_085930884.1).
- (R)-2,3-Dihydroxy-3-methylbutanoate + NADP+ <=> (S)-2-Acetolactate + H+ + NADPH in the cytosol. Ketol-acid reductoisomerase (2,3-dihydroxy-3-methylbutanoate) (EC 1.1.1.86), no gene assigned.
- (R)-2,3-Dihydroxy-3-methylbutanoate => 3-Methyl-2-oxobutanoate + H2O in the cytosol. Dihydroxy-acid dehydratase (2,3-dihydroxy-3-methylbutanoate) (EC 4.2.1.9), encoded by WP_006797810.1.
- 3-Methyl-2-oxobutanoate + Acetyl-CoA + H2O => 3-Carboxy-3-hydroxy-4-methylpentanoate + CoA + H+ in the cytosol. 2-isopropylmalate synthase (EC 2.3.3.13), encoded by WP_006797650.1 or WP_044215292.1.
- 2-Isopropylmaleate + H2O <=> 3-Carboxy-3-hydroxy-4-methylpentanoate in the cytosol. 2-isopropylmalate hydratase (EC 4.2.1.33), encoded by WP_006797652.1 or (WP_006797652.1 and WP_006797653.1).
- 2-Oxoglutarate + L-Valine <=> 3-Methyl-2-oxobutanoate + L-Glutamate in the cytosol. Valine transaminase (EC 2.6.1.6), encoded by WP_006798831.1.
- 2-Oxoglutarate + L-Isoleucine <=> (S)-3-Methyl-2-oxopentanoate + L-Glutamate in the cytosol. Isoleucine transaminase (EC 2.6.1.42), encoded by WP_006798831.1.
- 2-Oxoglutarate + L-Leucine <=> 4-Methyl-2-oxopentanoate + L-Glutamate in the cytosol. Leucine transaminase (EC 2.6.1.67), encoded by WP_006798831.1.
- 3-Carboxy-2-hydroxy-4-methylpentanoate + NAD+ => 3-Carboxy-4-methyl-2-oxopentanoate + H+ + NADH in the cytosol. 3-isopropylmalate dehydrogenase (EC 1.1.1.85), encoded by WP_006797656.1.
- 3-Carboxy-4-methyl-2-oxopentanoate + H+ => 4-Methyl-2-oxopentanoate + CO2 in the cytosol. 2-Oxo-4-methyl-3-carboxypentanoate decarboxylation (EC 1.1.1.85), encoded by WP_006797656.1 (can also be spontaneous).
- 3-Carboxy-2-hydroxy-4-methylpentanoate <=> 2-Isopropylmaleate + H2O in the cytosol. 3-isopropylmalate dehydratase (EC 4.2.1.33), encoded by WP_006797652.1 or (WP_006797652.1 and WP_006797653.1).
- L-Threonine => 2-Oxobutanoate + Ammonium in the cytosol. L-threonine deaminase (EC 4.3.1.19), encoded by WP_006800371.1.
- 2-Oxobutanoate + H+ + Pyruvate => (S)-2-Aceto-2-hydroxybutanoate + CO2 in the cytosol. 2-aceto-2-hydroxybutanoate synthase (EC 2.2.1.6), encoded by (WP_006797764.1 and WP_085930884.1) or (WP_006797813.1 and WP_085930884.1).
- (S)-2-Aceto-2-hydroxybutanoate + H+ + NADPH <=> (R)-2,3-Dihydroxy-3-methylpentanoate + NADP+ in the cytosol. Ketol-acid reductoisomerase (2-Acetolactate) (EC 1.1.1.86), no gene assigned.
- (R)-2,3-Dihydroxy-3-methylpentanoate => (S)-3-Methyl-2-oxopentanoate + H2O in the cytosol. Dihydroxy-acid dehydratase (2,3-dihydroxy-3-methylpentanoate) (EC 4.2.1.9), encoded by WP_006797810.1.

Subsystem: Valine, leucine, and isoleucine metabolism